DNA replication in Desulfatibacillum aliphaticivorans

Class: Genetic information processing. Proteins placed by automatic annotation (unreviewed entries).

Member: ribonucleoside-diphosphate reductase (EC 1.17.4.1). Genes: Dalk_0926 (B8FI64)
  a 2'-deoxyribonucleoside 5'-diphosphate + [thioredoxin]-disulfide + H2O = a ribonucleoside 5'-diphosphate + [thioredoxin]-dithiol [RHEA:23252]
